Carbohydrates and related molecules in Leptospira interrogans serovar Lai str 56601
Subsystem of EMBL GEMs Leptospira interrogans serovar Lai str 56601, a genome-scale metabolic model of Leptospira interrogans serovar Lai str 56601. It holds 6 reactions and 3 genes.
The model file names no subsystems; reactions are grouped by the subsystem or pathway that their identifiers have in BiGG, VMH, KEGG or MetaCyc, so a group may be only a fragment of its pathway.

1. Aldehyde dehydrogenase  propanal  NAD (ALDD3)
   H2O + NAD+ + Propanal -> 2 H+ + NADH + Propionate (n-C3:0)  (cytosol)
   Genes: NP_711050.2

2. Aldehyde dehydrogenase  aminoacetaldehyde  NAD (ALDD31_1)
   H2O + NAD+ + Aminoacetaldehyde -> Glycine + H+ + NADH  (cytosol)
   Genes: NP_711050.2

3. Aldehyde dehydrogenase  hexanal  NAD (ALDD6), EC 1.2.1.3, 1.2.1.36, 1.2.1.48
   H2O + NAD+ + Hexanal -> 2 H+ + Hexanoate (n-C6:0) + NADH  (cytosol)
   Genes: NP_711050.2

4. Arabinose reductase (ARABRr), EC 1.1.1.2, 1.1.1.21
   L-Arabinose + H+ + NADPH <-> NADP+ + L Arabinitol  (cytosol)
   Genes: NP_713352.1

5. Methyl cis aconitase (MCA)
   2-Methylcitrate <-> Methylisocitrate  (cytosol)

6. Maltodextrin glucosidase  dextrin (MLTG6)
   2 H2O + Dextrin -> 2 D-Glucose  (cytosol)
   Genes: NP_711647.2

Genes: NP_711050.2, NP_713352.1, NP_711647.2